A KEGG organism pathway
Organism: Brevundimonas pondensis (Prokaryotes > Bacteria > Alphaproteobacteria > Brevundimonas)
Projected from a reference pathway through KEGG orthologs, so not all of it need apply to this organism.

Reactions:
  Malonyl-CoA + Acyl-carrier protein => Malonyl-[acyl-carrier protein]. Malonyl-CoA + Acyl-carrier protein <=> CoA + Malonyl-[acyl-carrier protein] (R01626, EC 2.3.1.39). Catalysed by [acyl-carrier-protein] S-malonyltransferase: fabD (IFE19_06835).
  Apo-[acyl-carrier protein] => Acyl-carrier protein. CoA + Apo-[acyl-carrier protein] <=> Adenosine 3',5'-bisphosphate + Acyl-carrier protein (R01625, EC 2.7.8.7). Catalysed by holo-[acyl-carrier protein] synthase: IFE19_07125.

Other genes on the map:
  IFE19_06845: acyl carrier protein [K02078]

Name of this pathway: Mycolic acid biosynthesis - Brevundimonas pondensis
KEGG pathway bpon00074
Class: Metabolism > Lipid metabolism
